# Vitamin B6 metabolism - Rosa chinensis (China rose)
KEGG pathway rcn00750
Organism: Rosa chinensis (China rose) (Eukaryotes > Plants > Eudicots > Rose family)
Genes are placed on KEGG's reference pathway by orthology. The organism may not use every step.
Class: Metabolism > Metabolism of cofactors and vitamins

## Reactions
* 2-Oxo-3-hydroxy-4-phosphobutanoate <=> O-Phospho-4-hydroxy-L-threonine. O-Phospho-4-hydroxy-L-threonine + 2-Oxoglutarate <=> 2-Oxo-3-hydroxy-4-phosphobutanoate + L-Glutamate (R05085, EC 2.6.1.52). Catalysed by phosphoserine aminotransferase: 112187688, 112194689.
* Pyridoxine phosphate => Pyridoxal phosphate. Pyridoxine phosphate + Oxygen <=> Hydrogen peroxide + Pyridoxal phosphate (R00278, EC 1.4.3.5). Catalysed by pyridoxamine 5'-phosphate oxidase: 112174158; pyridoxal 5'-phosphate synthase / NAD(P)H-hydrate epimerase: 112180153.
* D-Ribose 5-phosphate + D-Glyceraldehyde 3-phosphate + L-Glutamine => Pyridoxal phosphate. D-Ribose 5-phosphate + D-Glyceraldehyde 3-phosphate + L-Glutamine <=> Pyridoxal phosphate + L-Glutamate + 3 H2O + Orthophosphate (R10089, EC 4.3.3.6). Catalysed by pyridoxal 5'-phosphate synthase pdxS subunit: 112168247, 112186613, 112192678; pyridoxal 5'-phosphate synthase pdxT subunit: 112201523.
* O-Phospho-4-hydroxy-L-threonine => 4-Hydroxy-L-threonine. O-Phospho-4-hydroxy-L-threonine + H2O <=> 4-Hydroxy-L-threonine + Orthophosphate (R05086, EC 4.2.3.1). Catalysed by threonine synthase: 112185970, 112189389.
* Pyridoxine <=> Pyridoxal. Pyridoxine + NADP+ <=> Pyridoxal + NADPH + H+ (R01708, EC 1.1.1.65). Catalysed by pyridoxine 4-dehydrogenase: 112184297.
* Pyridoxal => Pyridoxal phosphate. ATP + Pyridoxal <=> ADP + Pyridoxal phosphate (R00174, EC 2.7.1.35). Catalysed by pyridoxine kinase: 112188614.
* Pyridoxal phosphate => Pyridoxal. Pyridoxal phosphate + H2O <=> Pyridoxal + Orthophosphate (R00173, EC 3.1.3.74). Catalysed by pyridoxal phosphate phosphatase PHOSPHO2: 112170126, 112187822, 112190654, 112192660.
* Pyridoxine <=> Pyridoxal. Pyridoxine + Oxygen <=> Pyridoxal + Hydrogen peroxide (R01711, EC 1.4.3.5). Catalysed by pyridoxamine 5'-phosphate oxidase: 112174158; pyridoxal 5'-phosphate synthase / NAD(P)H-hydrate epimerase: 112180153.
* Pyridoxine => Pyridoxine phosphate. ATP + Pyridoxine <=> ADP + Pyridoxine phosphate (R01909, EC 2.7.1.35). Catalysed by pyridoxine kinase: 112188614.
* Pyridoxine phosphate => Pyridoxine. Pyridoxine + Orthophosphate <=> Pyridoxine phosphate + H2O (R01911, EC 3.1.3.74). Catalysed by pyridoxal phosphate phosphatase PHOSPHO2: 112170126, 112187822, 112190654, 112192660.
* Pyridoxamine phosphate => Pyridoxal phosphate. Pyridoxamine phosphate + H2O + Oxygen <=> Pyridoxal phosphate + Ammonia + Hydrogen peroxide (R00277, EC 1.4.3.5). Catalysed by pyridoxamine 5'-phosphate oxidase: 112174158; pyridoxal 5'-phosphate synthase / NAD(P)H-hydrate epimerase: 112180153.
* Pyridoxamine <=> Pyridoxal. Pyridoxamine + H2O + Oxygen <=> Pyridoxal + Ammonia + Hydrogen peroxide (R01710, EC 1.4.3.5). Catalysed by pyridoxamine 5'-phosphate oxidase: 112174158; pyridoxal 5'-phosphate synthase / NAD(P)H-hydrate epimerase: 112180153.
* Pyridoxamine => Pyridoxamine phosphate. ATP + Pyridoxamine <=> ADP + Pyridoxamine phosphate (R02493, EC 2.7.1.35). Catalysed by pyridoxine kinase: 112188614.
* Pyridoxamine phosphate => Pyridoxamine. Pyridoxamine + Orthophosphate <=> Pyridoxamine phosphate + H2O (R02494, EC 3.1.3.74). Catalysed by pyridoxal phosphate phosphatase PHOSPHO2: 112170126, 112187822, 112190654, 112192660.

## Compounds on the reference map, across all species
Pyridoxal phosphate; L-Glutamine; D-Ribose 5-phosphate; D-Glyceraldehyde 3-phosphate; Succinate semialdehyde; Pyridoxal; Glycolaldehyde; D-Erythrose 4-phosphate; Pyridoxine; Pyridoxamine; Pyridoxine phosphate; Pyridoxamine phosphate; 4-Pyridoxate; 4-Pyridoxolactone; 2-(Acetamidomethylene)succinate; 3-Hydroxy-2-methylpyridine-5-carboxylate; 4-Phospho-D-erythronate; 2-(Hydroxymethyl)-4-oxobutanoate; 3-Hydroxy-2-methylpyridine-4,5-dicarboxylate; 2-(Hydroxymethyl)-3-(acetamidomethylene)succinate; 3-Hydroxy-4-hydroxymethyl-2-methylpyridine-5-carboxylate; 2-Methyl-3-hydroxy-5-formylpyridine-4-carboxylate; Isopyridoxal; 5-Pyridoxolactone; 2-Oxo-3-hydroxy-4-phosphobutanoate; O-Phospho-4-hydroxy-L-threonine; 4-Hydroxy-L-threonine; 2-Amino-3-oxo-4-phosphonooxybutyrate; 3-Amino-2-oxopropyl phosphate

## Modules complete in this genome
* Pyridoxal phosphate biosynthesis, R5P + glyceraldehyde-3P + glutamine => pyridoxal-P (M00916)

## Related pathways
* Glycolysis / Gluconeogenesis; Pentose phosphate pathway; Glyoxylate and dicarboxylate metabolism; Butanoate metabolism; Thiamine metabolism
